A KEGG organism pathway
Organism: Jonesia denitrificans (Prokaryotes > Bacteria > Actinomycetota > Jonesia)
Derived from the reference map by orthology, which does not show that the pathway is active here.

[Reactions]
Phosphatidate => CDP-diacylglycerol. CTP + Phosphatidate <=> Diphosphate + CDP-diacylglycerol (R01799, EC 2.7.7.41). Catalysed by phosphatidate cytidylyltransferase: Jden_1008.
sn-Glycero-3-phosphocholine => sn-Glycerol 3-phosphate + Choline. sn-Glycero-3-phosphocholine + H2O <=> Choline + sn-Glycerol 3-phosphate (R01030, EC 3.1.4.46). Catalysed by glycerophosphoryl diester phosphodiesterase: Jden_2245.
sn-Glycerol 3-phosphate <=> Glycerone phosphate. sn-Glycerol 3-phosphate + NAD+ <=> Glycerone phosphate + NADH + H+ (R00842, EC 1.1.1.94). Catalysed by glycerol-3-phosphate dehydrogenase (NAD(P)+): Jden_1682.
1-Acyl-sn-glycerol 3-phosphate => Phosphatidate. Phosphatidate + CoA <=> 1-Acyl-sn-glycerol 3-phosphate + Acyl-CoA (R02241, EC 2.3.1.51). Catalysed by 1-acyl-sn-glycerol-3-phosphate acyltransferase: Jden_1439.
sn-Glycerol 3-phosphate <=> Glycerone phosphate. sn-Glycerol 3-phosphate + NADP+ <=> Glycerone phosphate + NADPH + H+ (R00844, EC 1.1.1.94). Catalysed by glycerol-3-phosphate dehydrogenase (NAD(P)+): Jden_1682.
sn-Glycerol 3-phosphate <=> Glycerone phosphate. sn-Glycerol 3-phosphate + FAD <=> Glycerone phosphate + FADH2 (R00848, EC 1.1.5.3). Catalysed by glycerol-3-phosphate dehydrogenase: Jden_0487.
sn-Glycero-3-phosphoethanolamine => Ethanolamine + sn-Glycerol 3-phosphate. sn-Glycero-3-phosphoethanolamine + H2O <=> Ethanolamine + sn-Glycerol 3-phosphate (R01470, EC 3.1.4.46). Catalysed by glycerophosphoryl diester phosphodiesterase: Jden_2245.
CDP-diacylglycerol => Phosphatidylglycerophosphate. CDP-diacylglycerol + sn-Glycerol 3-phosphate <=> CMP + Phosphatidylglycerophosphate (R01801, EC 2.7.8.5). Catalysed by CDP-diacylglycerol---glycerol-3-phosphate 3-phosphatidyltransferase: Jden_1035.
CDP-diacylglycerol + Phosphatidylglycerol => Cardiolipin. Phosphatidylglycerol + CDP-diacylglycerol <=> Cardiolipin + CMP (R02030, EC 2.7.8.41). Catalysed by cardiolipin synthase (CMP-forming): Jden_1306.
Phosphatidylglycerol => Cardiolipin. 2 Phosphatidylglycerol <=> Cardiolipin + Glycerol (R07390, EC 2.7.8.-). Catalysed by cardiolipin synthase A/B: Jden_1297.

The pathway described above: Glycerophospholipid metabolism - Jonesia denitrificans
KEGG pathway jde00564
Class: Metabolism > Lipid metabolism
